Iron-sulfur cluster biosynthesis in Xenorhabdus stockiae

Class: Cofactor biosynthesis. Proteins placed by automatic annotation (unreviewed entries).

Member: cysteine desulfurase (EC 2.8.1.7). Genes: iscS (Xsto_02940, A0A2D0KM65)
  (sulfur carrier)-H + L-cysteine = (sulfur carrier)-SH + L-alanine [RHEA:43892]
